Organism: Neomesorhizobium albiziae. Proteins placed by automatic annotation (unreviewed entries).

Sub-pathway: L-methionine from S-methyl-5-thio-alpha-D-ribose 1-phosphate
Step 1 of 6: S-methyl-5-thioribose-1-phosphate isomerase (EC 5.3.1.23). Genes: mtnA (SAMN04488498_101578, A0A1I3VQ57)
  5-(methylsulfanyl)-alpha-D-ribose 1-phosphate = 5-(methylsulfanyl)-D-ribulose 1-phosphate [RHEA:19989]
  5-deoxy-alpha-D-ribose 1-phosphate = 5-deoxy-D-ribulose 1-phosphate [RHEA:61296]

Pathway: L-methionine biosynthesis via salvage pathway (amino-acid biosynthesis) in Neomesorhizobium albiziae.
